A KEGG organism pathway
Organism: Camelus ferus (Wild Bactrian camel) (Eukaryotes > Animals > Mammals > Artiodactyla)
Derived from the reference map by orthology, which does not show that the pathway is active here.

## Reactions
  2-trans,6-trans-Farnesal => Farnesoic acid. 2-trans,6-trans-Farnesal + NAD+ + H2O <=> Farnesoic acid + NADH + H+ (R08146, EC 1.2.1.3). Catalysed by aldehyde dehydrogenase (NAD+): ALDH16A1 (102507986), ALDH2 (102510977), ALDH3A2 (102517581).

Name of this pathway: Insect hormone biosynthesis - Camelus ferus (Wild Bactrian camel)
KEGG pathway cfr00981
Class: Metabolism > Metabolism of terpenoids and polyketides
